FAD biosynthesis in Prosthecobacter gellanilyticus

Class: Cofactor biosynthesis. Proteins placed by automatic annotation (unreviewed entries).

Sub-pathway: FAD from FMN
Step 1 of 1: FAD synthase (EC 2.7.7.2); riboflavin kinase (EC 2.7.1.26). Genes: ribF (BGE01nite_36650, A0A512MCA4)
  FMN + ATP + H(+) = FAD + diphosphate [RHEA:17237]
  riboflavin + ATP = FMN + ADP + H(+) [RHEA:14357]
